A KEGG organism pathway
Organism: Pengzhenrongella phosphoraccumulans (Prokaryotes > Bacteria > Actinomycetota > Pengzhenrongella)
Derived from the reference map by orthology, which does not show that the pathway is active here.

Interactions and regulation (reference wiring, genes placed by orthology)
* VTA80_02560 [iscS]/VTA80_04240 [iscS] activates VTA80_12565 [TST].
* VTA80_18985 [moaD] binds moeB.
* VTA80_18985 [moaD] activates VTA80_01540 [MOCS2B].
* VTA80_02560 [iscS]/VTA80_04240 [iscS] activates moeB.

Genes
* VTA80_02560: aminotransferase class V-fold PLP-dependent enzyme [K04487; EC 2.8.1.7]
* VTA80_04240: cysteine desulfurase family protein [K04487; EC 2.8.1.7]
* VTA80_12565: sulfurtransferase [K01011; EC 2.8.1.1, 2.8.1.2]
* mnmA (VTA80_04235): (GenBank) tRNA 2-thiouridine(34) synthase MnmA [K00566; EC 2.8.1.13]
* VTA80_01540: molybdenum cofactor biosynthesis protein MoaE [K03635; EC 2.8.1.12]
* moaA (VTA80_03250): (GenBank) GTP 3',8-cyclase MoaA [K03639; EC 4.1.99.22]
* moaA (VTA80_18990): (GenBank) GTP 3',8-cyclase MoaA [K03639; EC 4.1.99.22]
* moaA (VTA80_19160): (GenBank) GTP 3',8-cyclase MoaA [K03639; EC 4.1.99.22]
* VTA80_18985: MoaD/ThiS family protein [K03636]
* moeB (VTA80_19050): (GenBank) molybdopterin-synthase adenylyltransferase MoeB [K21147; EC 2.7.7.80, 2.7.7.-, 2.8.1.11, 2.8.1.-]
* moaC (VTA80_09305): (GenBank) cyclic pyranopterin monophosphate synthase MoaC [K03637; EC 4.6.1.17]

This pathway is Sulfur relay system - Pengzhenrongella phosphoraccumulans.
KEGG pathway pphp04122
Class: Genetic Information Processing > Folding, sorting and degradation
